Organism: Dictyostelium discoideum

Inferred computationally, by protein orthology, from the curated human pathway; names of forms and residue numbers follow that pathway's proteins.

Steps, following the curated links (steps without a link are placed after those that make their inputs):

Reaction 1: SLC29A1,2 transport 6MP from extracellular region to cytosol
6MP [extracellular region] → 6MP [cytosol]
Catalysed by: SLC29A1,2 [plasma membrane], nucleoside transmembrane transporter activity
Where:
  6MP = mercaptopurine [Guide to Pharmacology:7226]
  SLC29A1,2 = any of SLC29A1 (DDB_G0283439), SLC29A2 (DDB_G0283439)
PMID: 17996297, 21723252, 16530731

Reaction 2: 6MP--HPRT1-->6TIMP
6MP + PRPP → PPi + 6TIMP
Compartment: cytosol
Catalysed by: HPRT1 tetramer, purine phosphoribosyltransferase activity
Where:
  PRPP = 5-O-phosphonato-alpha-D-ribofuranosyl diphosphate(5-)
  6TIMP = 6-thioinosine-5'-monophosphate(2-)
  HPRT1 tetramer = complex of 8 Mg2+, 4 HPRT1
PMID: 5767308, 9132023
Next: step 3, step 7, step 8

Reaction 3: 6TIMP--IMPDH-->6TXMP
6TIMP + H2O + NAD → NADH + 6TXMP + H+
Compartment: cytosol
Catalysed by: IMPDH1 tetramer, IMP dehydrogenase activity (EC 1.1.1.205)
Where:
  6TXMP = 6-Thioxanthine 5'-monophosphate(2-)
  IMPDH1 tetramer = complex of 4 IMPDH1
PMID: 942489
Next: step 8, step 4

Reaction 4: 6TXMP--GMPS-->6TGMP
L-Gln + H2O + 6TXMP + ATP → L-Glu + 6TGMP + PPi + AMP + 2 H+
Compartment: cytosol
Catalysed by: GMPS dimer, GMP synthase (glutamine-hydrolyzing) activity (EC 6.3.5.2)
Where:
  L-Gln = L-glutamine zwitterion
  L-Glu = L-glutamate(1-)
  6TGMP = 6-Thioguanosine monophosphate(2-)
  GMPS dimer = complex of 2 GMPS (guaA)
PMID: 23816837
Next: step 7, step 8, step 5

Reaction 5: 6TGMP--MPK-->6TGDP
6TGMP + ATP → 6TGDP + ADP
Compartment: cytosol
Catalysed by: GUK1, GMP kinase activity (EC 2.7.4.8)
Where:
  6TGDP = 6-Thioguanosine diphosphate(3-)
PMID: 211390, 197968, 17277075
Next: step 6

Reaction 6: 6TGDP--NME1:2-->6TGTP
6TGDP + ATP → 6TGTP + ADP
Compartment: cytosol
Catalysed by: NME1:NME2 hexamer, nucleoside diphosphate kinase activity (EC 2.7.4.6)
Where:
  6TGTP = 6 thioguanosine triphosphate(4-)
  NME1:NME2 hexamer = complex of 3 Homologues of NME2, 3 NME1 (ndkC-1)
  Homologues of NME2 = any of NME1 (ndkC-1), NME2 (ndkM)(1-152)
PMID: 20216118

Reaction 7: ABCC4 transports TPMP substrates from cytosol to extracellular region
ABCC4 TPMP substrates [cytosol] + H2O [cytosol] + ATP [cytosol] → ABCC4 TPMP substrates [extracellular region] + Pi [cytosol] + ADP [cytosol]
Catalysed by: ABCC4 (abcC5) [plasma membrane], ATPase-coupled transmembrane transporter activity (EC 7.2.2)
Where:
  ABCC4 TPMP substrates = any of 6MeTIMP, 6TGMP, 6TIMP
  6MeTIMP = methylthioinosine monophosphate [PubChem Compound:3037883]
PMID: 17996297, 12435799, 15747503

Reaction 8: ABCC5 transports TPMP substrates from cytosol to extracellular region
H2O [cytosol] + ABCC5 TPMP substrates [cytosol] + ATP [cytosol] → ABCC5 TPMP substrates [extracellular region] + Pi [cytosol] + ADP [cytosol]
Catalysed by: ABCC5 (abcC8) [plasma membrane], ATPase-coupled transmembrane transporter activity (EC 7.2.2)
Where:
  ABCC5 TPMP substrates = any of 6MeTIMP, 6TGMP, 6TIMP, 6TXMP
PMID: 12435799, 10840050, 15747503

Reaction 9: 6MP--XDH-->6TU
6MP + 2 H2O + 2 NAD → 2 NADH + 6TU + 2 H+
Compartment: cytosol
Catalysed by: XDH dimer, xanthine oxidase activity (EC 1.17.3.2)
Where:
  6TU = 6-Thiourate
  XDH dimer = complex of 2 XDH, FAD(3-), MPT, 2 Iron Sulfur Cluster
  MPT = molybdopterin
PMID: 17301077, 24824603, 8670112, 33929082

Reaction 10: 6TdGMP--MPK-->6TdGDP
6TdGMP + ATP → 6TdGDP + ADP
Compartment: cytosol
Catalysed by: GUK1, GMP kinase activity (EC 2.7.4.8)
Where:
  6TdGMP = 6 thiodeoxyguanosine monophosphate (2-)
  6TdGDP = 6 thiodeoxyguanosine diphosphate (3-)
PMID: 211390, 197968, 17277075
Next: step 11

Reaction 11: 6TdGDP--DPK-->6TdGTP
6TdGDP + ATP → 6TdGTP + ADP
Compartment: cytosol
Catalysed by: NME1:NME2 hexamer, nucleoside diphosphate kinase activity (EC 2.7.4.6)
Where:
  6TdGTP = 6-thiodeoxyguanosine triphosphate (4-)
PMID: 20216118

Genes (10): DDB_G0283439, abcC5, abcC8, guaA, guk1, hprT, impdh, ndkC-1, ndkM, xdh

Pathway: Azathioprine ADME
Reactome R-DDI-9748787; GO: xenobiotic metabolic process (GO:0006805)

Part of: Drug ADME

PMID: 27239106, 15354273, 8949645, 33584261